EMBL GEMs Niabella drilacis DSM 25811: Arginine and proline metabolism
Organism: Niabella drilacis DSM 25811
23 reactions and 21 genes.
The model file names no subsystems; reactions are grouped by the subsystem or pathway that their identifiers have in BiGG, VMH, KEGG or MetaCyc, so a group may be only a fragment of its pathway.

1. Acetylornithine deacetylase, EC 3.5.1.16
   N2-Acetyl-L-ornithine + H2O => Acetate + Ornithine  (cytosol)
   Genes: WP_090389257.1

2. Ornithine carbamoyltransferase, EC 2.1.3.3
   Carbamoyl phosphate + Ornithine <=> L-Citrulline + H+ + Phosphate  (cytosol)
   Genes: WP_090389260.1

3. Argininosuccinate synthase, EC 6.3.4.5
   L-Aspartate + ATP + L-Citrulline => AMP + N(omega)-(L-Arginino)succinate + H+ + Diphosphate  (cytosol)
   Genes: WP_090393306.1

4. Argininosuccinate lyase, EC 4.3.2.1
   N(omega)-(L-Arginino)succinate <=> L-Arginine + Fumarate  (cytosol)
   Genes: WP_090389255.1

5. Arginine decarboxylase, EC 4.1.1.19
   L-Arginine + H+ => Agmatine + CO2  (cytosol)
   Genes: WP_090391329.1

6. Agmatinase, EC 3.5.3.11
   Agmatine + H2O => Putrescine + Urea  (cytosol)
   Genes: WP_090388679.1

7. Putrescine Transaminase, EC 2.6.1.82
   2-Oxoglutarate + Putrescine => 4-Aminobutanal + L-Glutamate  (cytosol)
   Genes: WP_090389542.1

8. Aminobutyraldehyde dehydrogenase, EC 1.2.1.3
   4-Aminobutanal + H2O + NAD+ => 4-Aminobutanoate + 2 H+ + NADH  (cytosol)
   Genes: WP_090391471.1

9. 4-aminobutyrate transaminase, EC 2.6.1.19
   4-Aminobutanoate + 2-Oxoglutarate => L-Glutamate + Succinic semialdehyde  (cytosol)
   Genes: WP_090389071.1 or WP_090391988.1

10. N-acetylglutamate synthase, EC 2.3.1.1
   Acetyl-CoA + L-Glutamate => N-Acetyl-L-glutamate + CoA + H+  (cytosol)

11. Acetylglutamate kinase, EC 2.7.2.8
   N-Acetyl-L-glutamate + ATP => N-Acetyl-L-glutamyl 5-phosphate + ADP  (cytosol)
   Genes: WP_090389258.1

12. N-acetyl-g-glutamyl-phosphate reductase, EC 1.2.1.38
   N-Acetyl-L-glutamate 5-semialdehyde + NADP+ + Phosphate <=> N-Acetyl-L-glutamyl 5-phosphate + H+ + NADPH  (cytosol)
   Genes: WP_090393381.1

13. Acetylornithine transaminase, EC 2.6.1.11
   N2-Acetyl-L-ornithine + 2-Oxoglutarate <=> N-Acetyl-L-glutamate 5-semialdehyde + L-Glutamate  (cytosol)
   Genes: WP_090389261.1 or WP_090389542.1

14. N-acetylornithine deacetylase
   N-Acetyl-L-glutamate 5-semialdehyde + H2O => Acetate + L-Glutamate 5-semialdehyde  (cytosol)
   Genes: WP_090389257.1

15. L-glutamate 5-semialdehyde dehydratase (spontaneous)
   L-Glutamate 5-semialdehyde => 1-Pyrroline-5-carboxylate + H+ + H2O  (cytosol)
   Genes: none (spontaneous)

16. 1-pyrroline-5-carboxylate dehydrogenase, EC 1.5.1.12
   1-Pyrroline-5-carboxylate + 2 H2O + NAD+ => L-Glutamate + H+ + NADH  (cytosol)
   Genes: WP_090388054.1 or WP_090391676.1

17. Pyrroline-5-carboxylate reductase, EC 1.5.1.2
   1-Pyrroline-5-carboxylate + 2 H+ + NADPH => NADP+ + L-Proline  (cytosol)
   Genes: WP_090388575.1

18. Proline dehydrogenase, EC 1.5.99.8
   FAD + L-Proline => 1-Pyrroline-5-carboxylate + FADH2 + H+  (cytosol)
   Genes: WP_090391676.1

19. Pyrroline-5-carboxylate reductase(nadh), EC 1.5.99.8
   1-Pyrroline-5-carboxylate + 2 H+ + NADH => NAD+ + L-Proline  (cytosol)
   Genes: WP_090388575.1

20. Succinate-semialdehyde dehydrogenase (NAD), EC 1.2.1.24
   H2O + NAD+ + Succinic semialdehyde => 2 H+ + NADH + Succinate  (cytosol)
   Genes: WP_090388665.1 or WP_090390164.1

21. Succinate-semialdehyde dehydrogenase (NADP), EC 1.2.1.79
   H2O + NADP+ + Succinic semialdehyde => 2 H+ + NADPH + Succinate  (cytosol)
   Genes: WP_090388665.1 or WP_090389079.1 or WP_090390164.1

22. Ornithine transaminase, EC 2.6.1.13
   2-Oxoglutarate + Ornithine => L-Glutamate + L-Glutamate 5-semialdehyde  (cytosol)
   Genes: WP_090389542.1

23. Carbamoyl-phosphate synthase (glutamine-hydrolysing), EC 6.3.5.5
   2 ATP + L-Glutamine + H2O + Bicarbonate => 2 ADP + Carbamoyl phosphate + L-Glutamate + 2 H+ + Phosphate  (cytosol)
   Genes: WP_090389764.1 or WP_090392549.1 or (WP_090389764.1 and WP_090392549.1)

Genes: WP_090389071.1, WP_090391988.1, WP_090391471.1, WP_090389258.1, WP_090389257.1, WP_090389261.1, WP_090389542.1, WP_090388679.1, WP_090393381.1, WP_090391329.1, WP_090389255.1, WP_090393306.1, WP_090389764.1, WP_090392549.1, WP_090389260.1, WP_090388054.1, WP_090391676.1, WP_090388575.1, WP_090388665.1, WP_090390164.1, WP_090389079.1